# Styrene degradation - Thalassococcus sp. S3
KEGG pathway thaa00643
Organism: Thalassococcus sp. S3 (Prokaryotes > Bacteria > Alphaproteobacteria > Thalassococcus)
The steps and any description are KEGG's general ones. This genome's genes are matched to them by orthology.
Class: Metabolism > Xenobiotics biodegradation and metabolism

Reactions
Homogentisate => 4-Maleylacetoacetate. Homogentisate + Oxygen <=> 4-Maleylacetoacetate (R02519, EC 1.13.11.5). Catalysed by homogentisate 1,2-dioxygenase: CFI11_20950.
4-Maleylacetoacetate <=> 4-Fumarylacetoacetate (R03181, EC 5.2.1.2). Catalysed by maleylacetoacetate isomerase: maiA (CFI11_20915).
4-Fumarylacetoacetate => Fumarate + Acetoacetate. Acetoacetate + Fumarate <=> 4-Fumarylacetoacetate + H2O (R01364, EC 3.7.1.2). Catalysed by fumarylacetoacetase: fahA (CFI11_20945).
Acrylonitrile => Acrylamide. Acrylamide <=> Acrylonitrile + H2O (R05379, EC 4.2.1.84). Catalysed by nitrile hydratase subunit alpha: nthA (CFI11_16275); nitrile hydratase subunit beta: nthB (CFI11_16270).
Acrylamide => Acrylic acid. Acrylic acid + Ammonia <=> Acrylamide + H2O (R05551, EC 3.5.1.4). Catalysed by amidase: CFI11_05685, CFI11_06260, CFI11_07370, CFI11_09540, CFI11_20205.
Phenylacetonitrile => 2-Phenylacetamide. Phenylacetonitrile + H2O <=> 2-Phenylacetamide (R07854, EC 4.2.1.84). Catalysed by nitrile hydratase subunit alpha: nthA; nitrile hydratase subunit beta: nthB.
2-Phenylacetamide => Phenylacetic acid. 2-Phenylacetamide + H2O <=> Phenylacetic acid + Ammonia (R02540, EC 3.5.1.4). Catalysed by amidase: CFI11_05685, CFI11_06260, CFI11_07370, CFI11_09540, CFI11_20205.
Phenylacetonitrile => Phenylacetic acid. Phenylacetonitrile + 2 H2O <=> Phenylacetic acid + Ammonia (R07855, EC 3.5.5.1). Catalysed by nitrilase: CFI11_09625.
